Organism: Bordetella genomosp. 5. Proteins placed by automatic annotation (unreviewed entries).

Sub-pathway: fumarate from succinate (eukaryal route)
Step 1 of 1: succinate dehydrogenase (EC 1.3.5.1). Genes: CAL25_05100 (A0A261TY36)
  a quinone + succinate = fumarate + a quinol [RHEA:40523]

Sub-pathway: (S)-malate from fumarate
Step 1 of 1: fumarate hydratase (EC 4.2.1.2). Genes: fumC (CAL25_19675, A0A261TBQ0)
  (S)-malate = fumarate + H2O [RHEA:12460]

Sub-pathway: isocitrate from oxaloacetate
Step 1 of 2: citrate synthase (unknown stereospecificity) (EC 2.3.3.16); citrate (Si)-synthase (EC 2.3.3.1). Genes: CAL25_05115 (A0A261TY94)
  oxaloacetate + acetyl-CoA + H2O = citrate + CoA + H(+) [RHEA:16845]
Step 1 of 2: citrate synthase (unknown stereospecificity) (EC 2.3.3.16); citrate (Si)-synthase (EC 2.3.3.1); 2-methylcitrate synthase (EC 2.3.3.5). Genes: CAL25_05070 (A0A261U039)
  oxaloacetate + acetyl-CoA + H2O = citrate + CoA + H(+) [RHEA:16845]
  propanoyl-CoA + oxaloacetate + H2O = (2S,3S)-2-methylcitrate + CoA + H(+) [RHEA:23780]
Step 2 of 2: aconitate hydratase (EC 4.2.1.3). Genes: CAL25_17580 (A0A261TCN6), CAL25_06570 (A0A261TWU6)
  citrate = D-threo-isocitrate [RHEA:10336]
Step 2 of 2: aconitate hydratase (EC 4.2.1.3); 2-methylisocitrate dehydratase (EC 4.2.1.99). Genes: CAL25_17560 (A0A261TA95)
  citrate = D-threo-isocitrate [RHEA:10336]
  (2S,3R)-3-hydroxybutane-1,2,3-tricarboxylate = 2-methyl-cis-aconitate + H2O [RHEA:17941]

Not placed at a step:
Other members. Genes: CAL25_15790 (A0A261TIG7), CAL25_08030 (A0A261TY28), CAL25_05095 (A0A261TYY3)

Pathway: tricarboxylic acid cycle (carbohydrate metabolism) in Bordetella genomosp. 5.
